Organism: Avicennia marina
Source: MapMan bin assignment (PLAZA 5.0)

Genes assigned to this bin (4):
MSTRG.13009, MSTRG.14469, MSTRG.18821, MSTRG.20984

MapMan bin: Protein biosynthesis > ribosome biogenesis > small ribosomal subunit (SSU) > SSU proteome > component RPS8
Identifier: 17.1.3.1.9
Parent bin: Protein biosynthesis > ribosome biogenesis > small ribosomal subunit (SSU) > SSU proteome
